A KEGG organism pathway
Organism: Staphylothermus marinus (Prokaryotes > Archaea > Thermoproteota > Staphylothermus)
Derived from the reference map by orthology, which does not show that the pathway is active here.

Reactions
Indoleglycerol phosphate <=> L-Tryptophan. L-Serine + Indoleglycerol phosphate <=> L-Tryptophan + D-Glyceraldehyde 3-phosphate + H2O (R02722, EC 4.2.1.20). Catalysed by tryptophan synthase beta chain: Smar_0098.
Phenylpyruvate <=> L-Phenylalanine. L-Phenylalanine + 2-Oxoglutarate <=> Phenylpyruvate + L-Glutamate (R00694, EC 2.6.1.1). Catalysed by aspartate aminotransferase: Smar_0276.
3-(4-Hydroxyphenyl)pyruvate <=> L-Tyrosine. L-Tyrosine + 2-Oxoglutarate <=> 3-(4-Hydroxyphenyl)pyruvate + L-Glutamate (R00734, EC 2.6.1.1). Catalysed by aspartate aminotransferase: Smar_0276.
Indoleglycerol phosphate <=> Indole. Indoleglycerol phosphate <=> Indole + D-Glyceraldehyde 3-phosphate (R02340, EC 4.2.1.20). Catalysed by tryptophan synthase beta chain: Smar_0098.
Indole => L-Tryptophan. L-Serine + Indole <=> L-Tryptophan + H2O (R00674, EC 4.2.1.20). Catalysed by tryptophan synthase beta chain: Smar_0098.

The pathway described above: Phenylalanine, tyrosine and tryptophan biosynthesis - Staphylothermus marinus
KEGG pathway smr00400
Class: Metabolism > Amino acid metabolism
